Guanine degradation in Deinococcus marmoris

Class: Purine metabolism. Proteins placed by automatic annotation (unreviewed entries).

Sub-pathway: xanthine from guanine
Step 1 of 1: guanine deaminase (EC 3.5.4.3). Genes: BOO71_0012634 (A0A1U7NTD5)
  guanine + H2O + H(+) = xanthine + NH4(+) [RHEA:14665]
